Organism: Devosia soli. Proteins placed by automatic annotation (unreviewed entries).

Sub-pathway: sn-glycerol 3-phosphate from glycerol
Step 1 of 1: glycerol kinase (EC 2.7.1.30). Genes: glpK (GGR20_002801, A0A7W6NCV3)
  glycerol + ATP = sn-glycerol 3-phosphate + ADP + H(+) [RHEA:21644]

Pathway: glycerol degradation via glycerol kinase pathway (polyol metabolism) in Devosia soli.
